Organism: Salvia bowleyana
Source: MapMan bin assignment (PLAZA 5.0)

Genes assigned to this bin (1):
- SalBow4G1339

MapMan bin: Amino acid metabolism > biosynthesis > shikimate family > shikimate pathway > chorismate synthase
Identifier: 4.1.5.1.6
Parent bin: Amino acid metabolism > biosynthesis > shikimate family > shikimate pathway
